Organism: Lotus japonicus
Source: PlantRegMap (part 2 of 4)
Method: promoter scan with the factor's binding motif, no further support

Genes with the motif in their promoter, continued:
Lj0g3v0275109, Lj0g3v0275159, Lj0g3v0275269, Lj0g3v0275329, Lj0g3v0275589, Lj0g3v0275709, Lj0g3v0275759, Lj0g3v0275979, Lj0g3v0276039, Lj0g3v0276169, Lj0g3v0276289, Lj0g3v0276349, Lj0g3v0276409, Lj0g3v0276499, Lj0g3v0276519, Lj0g3v0276839, Lj0g3v0277039, Lj0g3v0277089, Lj0g3v0277139, Lj0g3v0277159, Lj0g3v0277379, Lj0g3v0277389, Lj0g3v0277669, Lj0g3v0277859, Lj0g3v0277919,
Lj0g3v0277939, Lj0g3v0278109, Lj0g3v0278269, Lj0g3v0278419, Lj0g3v0278629, Lj0g3v0278689, Lj0g3v0278769, Lj0g3v0278839, Lj0g3v0278889, Lj0g3v0278899, Lj0g3v0279179, Lj0g3v0279389, Lj0g3v0279499, Lj0g3v0279559, Lj0g3v0279869, Lj0g3v0279979, Lj0g3v0280019, Lj0g3v0280059, Lj0g3v0280449, Lj0g3v0280479, Lj0g3v0280509, Lj0g3v0280519, Lj0g3v0281109, Lj0g3v0281119, Lj0g3v0281129,
Lj0g3v0281139, Lj0g3v0281489, Lj0g3v0281589, Lj0g3v0281959, Lj0g3v0282079, Lj0g3v0282109, Lj0g3v0282199, Lj0g3v0282219, Lj0g3v0282469, Lj0g3v0282709, Lj0g3v0282879, Lj0g3v0282949, Lj0g3v0283129, Lj0g3v0283229, Lj0g3v0283269, Lj0g3v0283539, Lj0g3v0283959, Lj0g3v0284049, Lj0g3v0284049.3, Lj0g3v0284059, Lj0g3v0284079, Lj0g3v0284179, Lj0g3v0284189, Lj0g3v0284199, Lj0g3v0284599,
Lj0g3v0284619, Lj0g3v0284789, Lj0g3v0285049, Lj0g3v0285059, Lj0g3v0285069, Lj0g3v0285269, Lj0g3v0285449, Lj0g3v0285489, Lj0g3v0285569, Lj0g3v0285999, Lj0g3v0286099, Lj0g3v0286289, Lj0g3v0286349, Lj0g3v0286379, Lj0g3v0286479, Lj0g3v0286649, Lj0g3v0286689, Lj0g3v0287059, Lj0g3v0287069, Lj0g3v0287089, Lj0g3v0287459, Lj0g3v0287499.2, Lj0g3v0287729, Lj0g3v0287749, Lj0g3v0287799,
Lj0g3v0287909, Lj0g3v0287939, Lj0g3v0288129, Lj0g3v0288469, Lj0g3v0288559, Lj0g3v0288589, Lj0g3v0288679, Lj1g3v0013230, Lj1g3v0013260, Lj1g3v0027690, Lj1g3v0037720, Lj1g3v0037730, Lj1g3v0037740, Lj1g3v0037750, Lj1g3v0037780, Lj1g3v0037790, Lj1g3v0037800, Lj1g3v0047820, Lj1g3v0050940, Lj1g3v0050950, Lj1g3v0050960, Lj1g3v0052060, Lj1g3v0052080, Lj1g3v0052290, Lj1g3v0052320,
Lj1g3v0052490, Lj1g3v0054690, Lj1g3v0084890, Lj1g3v0084930, Lj1g3v0084950, Lj1g3v0095020, Lj1g3v0095050, Lj1g3v0095150, Lj1g3v0095190, Lj1g3v0102560, Lj1g3v0112570, Lj1g3v0112670, Lj1g3v0112830, Lj1g3v0112850, Lj1g3v0112910, Lj1g3v0112950, Lj1g3v0112990, Lj1g3v0116410, Lj1g3v0116480, Lj1g3v0128840, Lj1g3v0128890, Lj1g3v0130050, Lj1g3v0131280, Lj1g3v0162570, Lj1g3v0162590,
Lj1g3v0203190, Lj1g3v0244370, Lj1g3v0244460, Lj1g3v0244500, Lj1g3v0244560, Lj1g3v0244580, Lj1g3v0244710, Lj1g3v0244730, Lj1g3v0246790, Lj1g3v0246860, Lj1g3v0246870, Lj1g3v0250080, Lj1g3v0263020, Lj1g3v0263080, Lj1g3v0268540, Lj1g3v0268550, Lj1g3v0268850, Lj1g3v0268940, Lj1g3v0268950, Lj1g3v0268960, Lj1g3v0269000, Lj1g3v0270190, Lj1g3v0270200, Lj1g3v0270560, Lj1g3v0271570,
Lj1g3v0295840, Lj1g3v0317980, Lj1g3v0318070, Lj1g3v0318470, Lj1g3v0318480, Lj1g3v0318540, Lj1g3v0318620, Lj1g3v0318630, Lj1g3v0318710, Lj1g3v0362060, Lj1g3v0385400, Lj1g3v0385410, Lj1g3v0385420, Lj1g3v0385430, Lj1g3v0385580, Lj1g3v0395890, Lj1g3v0409020, Lj1g3v0410060, Lj1g3v0410090, Lj1g3v0410100, Lj1g3v0411310, Lj1g3v0411370, Lj1g3v0411430, Lj1g3v0411440, Lj1g3v0411480,
Lj1g3v0411520, Lj1g3v0413590, Lj1g3v0414640, Lj1g3v0414720, Lj1g3v0414740, Lj1g3v0414780, Lj1g3v0414820, Lj1g3v0415050, Lj1g3v0415320, Lj1g3v0415330, Lj1g3v0415390, Lj1g3v0415750, Lj1g3v0415770, Lj1g3v0415790, Lj1g3v0415800, Lj1g3v0415920, Lj1g3v0416130, Lj1g3v0416410, Lj1g3v0426610, Lj1g3v0426630, Lj1g3v0449050, Lj1g3v0450070, Lj1g3v0450090, Lj1g3v0450120, Lj1g3v0450140,
Lj1g3v0451230, Lj1g3v0524400, Lj1g3v0525420, Lj1g3v0525440, Lj1g3v0526490, Lj1g3v0526510, Lj1g3v0526520, Lj1g3v0526530, Lj1g3v0569180, Lj1g3v0569240, Lj1g3v0569360, Lj1g3v0579460, Lj1g3v0579490, Lj1g3v0579500, Lj1g3v0579520, Lj1g3v0579600, Lj1g3v0579640, Lj1g3v0579660, Lj1g3v0589800, Lj1g3v0589810, Lj1g3v0589930, Lj1g3v0591050, Lj1g3v0593730, Lj1g3v0593740, Lj1g3v0604880,
Lj1g3v0605020, Lj1g3v0605030, Lj1g3v0605040, Lj1g3v0605060, Lj1g3v0606250, Lj1g3v0606380, Lj1g3v0651880, Lj1g3v0651930, Lj1g3v0651960, Lj1g3v0672120, Lj1g3v0672150, Lj1g3v0672200, Lj1g3v0672350, Lj1g3v0682820, Lj1g3v0682830, Lj1g3v0682850.5, Lj1g3v0705220, Lj1g3v0705240, Lj1g3v0705250, Lj1g3v0705420, Lj1g3v0715620, Lj1g3v0725850, Lj1g3v0764280, Lj1g3v0785890, Lj1g3v0785990,
Lj1g3v0786100, Lj1g3v0786220, Lj1g3v0809820, Lj1g3v0811890, Lj1g3v0811900, Lj1g3v0811910, Lj1g3v0827060, Lj1g3v0828070, Lj1g3v0838120, Lj1g3v0841170, Lj1g3v0841230, Lj1g3v0841440, Lj1g3v0841450, Lj1g3v0841460, Lj1g3v0841580, Lj1g3v0841600, Lj1g3v0841610, Lj1g3v0841640, Lj1g3v0874210, Lj1g3v0884410, Lj1g3v0898730, Lj1g3v0911980, Lj1g3v0911990, Lj1g3v0913250, Lj1g3v0948640,
Lj1g3v0948720, Lj1g3v0969970, Lj1g3v0972000, Lj1g3v0984300, Lj1g3v0984310, Lj1g3v0984340, Lj1g3v0984410, Lj1g3v0984530, Lj1g3v1030050, Lj1g3v1036320, Lj1g3v1039390, Lj1g3v1074620, Lj1g3v1077850, Lj1g3v1079170, Lj1g3v1079370, Lj1g3v1079500, Lj1g3v1091120, Lj1g3v1091160, Lj1g3v1091200, Lj1g3v1091270, Lj1g3v1091350, Lj1g3v1092570, Lj1g3v1092680, Lj1g3v1112770, Lj1g3v1134010,
Lj1g3v1147250, Lj1g3v1147470, Lj1g3v1147530, Lj1g3v1182020, Lj1g3v1183380, Lj1g3v1183390, Lj1g3v1183400, Lj1g3v1183560, Lj1g3v1183580, Lj1g3v1206710, Lj1g3v1207750, Lj1g3v1207800, Lj1g3v1218980, Lj1g3v1222430, Lj1g3v1222440, Lj1g3v1222460, Lj1g3v1222480, Lj1g3v1243790, Lj1g3v1244800, Lj1g3v1276990, Lj1g3v1289280, Lj1g3v1290440, Lj1g3v1316860, Lj1g3v1316890, Lj1g3v1316900,
Lj1g3v1316910, Lj1g3v1318100, Lj1g3v1318150, Lj1g3v1318290, Lj1g3v1318350, Lj1g3v1356820, Lj1g3v1357900, Lj1g3v1357920, Lj1g3v1358980, Lj1g3v1362050, Lj1g3v1363250, Lj1g3v1363380, Lj1g3v1364490, Lj1g3v1376650, Lj1g3v1376660, Lj1g3v1380880, Lj1g3v1385150, Lj1g3v1385160, Lj1g3v1385190, Lj1g3v1385380, Lj1g3v1386430, Lj1g3v1386500, Lj1g3v1386560, Lj1g3v1386870, Lj1g3v1399260,
Lj1g3v1442450, Lj1g3v1442560, Lj1g3v1442570, Lj1g3v1479430, Lj1g3v1479440, Lj1g3v1480640, Lj1g3v1486370, Lj1g3v1486380, Lj1g3v1500500, Lj1g3v1502580, Lj1g3v1503600, Lj1g3v1515810, Lj1g3v1525860, Lj1g3v1525940, Lj1g3v1525960, Lj1g3v1526310, Lj1g3v1526320, Lj1g3v1527340, Lj1g3v1527390, Lj1g3v1527400, Lj1g3v1527540, Lj1g3v1527550, Lj1g3v1548720, Lj1g3v1548840, Lj1g3v1585710,
Lj1g3v1585830, Lj1g3v1596880, Lj1g3v1596900, Lj1g3v1597990, Lj1g3v1625460, Lj1g3v1637530, Lj1g3v1638690, Lj1g3v1648820, Lj1g3v1648940, Lj1g3v1649060, Lj1g3v1650160, Lj1g3v1650190, Lj1g3v1650250, Lj1g3v1686770, Lj1g3v1698910, Lj1g3v1698920, Lj1g3v1708950, Lj1g3v1720030, Lj1g3v1720120, Lj1g3v1733440, Lj1g3v1733460, Lj1g3v1733530, Lj1g3v1779040, Lj1g3v1784820, Lj1g3v1785460,
Lj1g3v1785470, Lj1g3v1785500, Lj1g3v1785700, Lj1g3v1785760, Lj1g3v1785930, Lj1g3v1786110, Lj1g3v1787600, Lj1g3v1787640, Lj1g3v1787670, Lj1g3v1787740, Lj1g3v1787780, Lj1g3v1787910, Lj1g3v1787940, Lj1g3v1787950, Lj1g3v1787990, Lj1g3v1788010, Lj1g3v1788100, Lj1g3v1788160, Lj1g3v1788250, Lj1g3v1788260, Lj1g3v1788360, Lj1g3v1798520, Lj1g3v1798640, Lj1g3v1809890, Lj1g3v1809900,
Lj1g3v1809980, Lj1g3v1810090, Lj1g3v1815530, Lj1g3v1841180, Lj1g3v1842270, Lj1g3v1857400, Lj1g3v1914950, Lj1g3v1914970, Lj1g3v1930280, Lj1g3v1931360, Lj1g3v1943910, Lj1g3v1955050, Lj1g3v1955060, Lj1g3v1955070, Lj1g3v1965100, Lj1g3v1991620, Lj1g3v2011900, Lj1g3v2035070, Lj1g3v2035240, Lj1g3v2035300, Lj1g3v2035310, Lj1g3v2035320, Lj1g3v2036340, Lj1g3v2036540, Lj1g3v2036700,
Lj1g3v2063100, Lj1g3v2071040, Lj1g3v2093260, Lj1g3v2093280, Lj1g3v2096070, Lj1g3v2096170, Lj1g3v2096200, Lj1g3v2096210, Lj1g3v2096250, Lj1g3v2097260, Lj1g3v2110440, Lj1g3v2124880, Lj1g3v2124890, Lj1g3v2125940, Lj1g3v2126170, Lj1g3v2126220, Lj1g3v2127230, Lj1g3v2139520, Lj1g3v2140770, Lj1g3v2140800, Lj1g3v2140810, Lj1g3v2140840, Lj1g3v2140890, Lj1g3v2143340, Lj1g3v2153450,
Lj1g3v2156570, Lj1g3v2162820, Lj1g3v2173060, Lj1g3v2184150, Lj1g3v2195310, Lj1g3v2227470, Lj1g3v2239510, Lj1g3v2251590, Lj1g3v2253650, Lj1g3v2253660, Lj1g3v2253670, Lj1g3v2253680, Lj1g3v2264810, Lj1g3v2264910, Lj1g3v2264950, Lj1g3v2267230, Lj1g3v2268330, Lj1g3v2268340, Lj1g3v2279490, Lj1g3v2280660, Lj1g3v2296390, Lj1g3v2296470, Lj1g3v2312940, Lj1g3v2313020, Lj1g3v2313040,
Lj1g3v2315240, Lj1g3v2315260, Lj1g3v2325620, Lj1g3v2326680, Lj1g3v2370090, Lj1g3v2372360, Lj1g3v2372400, Lj1g3v2373590, Lj1g3v2373600, Lj1g3v2377970, Lj1g3v2392250, Lj1g3v2392260, Lj1g3v2393270, Lj1g3v2419710, Lj1g3v2431860, Lj1g3v2446030, Lj1g3v2450180, Lj1g3v2471280, Lj1g3v2512630, Lj1g3v2512710, Lj1g3v2534840, Lj1g3v2534860, Lj1g3v2534870, Lj1g3v2534890, Lj1g3v2534900,
Lj1g3v2534940, Lj1g3v2535000, Lj1g3v2535010, Lj1g3v2536190, Lj1g3v2559460, Lj1g3v2580630, Lj1g3v2580670, Lj1g3v2580720, Lj1g3v2580740, Lj1g3v2580760, Lj1g3v2580980, Lj1g3v2581000, Lj1g3v2581020, Lj1g3v2581030, Lj1g3v2581060, Lj1g3v2581110, Lj1g3v2582200, Lj1g3v2582330, Lj1g3v2582350, Lj1g3v2584520, Lj1g3v2584610, Lj1g3v2595920, Lj1g3v2595930, Lj1g3v2596950, Lj1g3v2597970,
Lj1g3v2610290, Lj1g3v2611390, Lj1g3v2611460, Lj1g3v2611540, Lj1g3v2611560, Lj1g3v2611570, Lj1g3v2611620, Lj1g3v2611630, Lj1g3v2611640, Lj1g3v2611660, Lj1g3v2623730, Lj1g3v2624820, Lj1g3v2625890, Lj1g3v2625980, Lj1g3v2626220, Lj1g3v2626230, Lj1g3v2626270, Lj1g3v2627500, Lj1g3v2627530, Lj1g3v2631950, Lj1g3v2633980, Lj1g3v2634030, Lj1g3v2634050, Lj1g3v2634060, Lj1g3v2656170,
Lj1g3v2657200, Lj1g3v2659310, Lj1g3v2659330, Lj1g3v2659340, Lj1g3v2660370, Lj1g3v2671490, Lj1g3v2682510, Lj1g3v2692700, Lj1g3v2724940, Lj1g3v2726040, Lj1g3v2728130, Lj1g3v2738200, Lj1g3v2776590, Lj1g3v2807900, Lj1g3v2807970, Lj1g3v2807980, Lj1g3v2808020, Lj1g3v2808100, Lj1g3v2809270, Lj1g3v2809280, Lj1g3v2809410, Lj1g3v2809420, Lj1g3v2822810, Lj1g3v2822820, Lj1g3v2838060,
Lj1g3v2838120, Lj1g3v2838140, Lj1g3v2839200, Lj1g3v2842340, Lj1g3v2883930, Lj1g3v2896040, Lj1g3v2898480, Lj1g3v2898500, Lj1g3v2908510, Lj1g3v2909550, Lj1g3v2923020, Lj1g3v2924190, Lj1g3v2925250, Lj1g3v2938570, Lj1g3v2938590, Lj1g3v2939620, Lj1g3v2940660, Lj1g3v2941830, Lj1g3v2941870, Lj1g3v2941920, Lj1g3v2941930, Lj1g3v2942060, Lj1g3v2942100, Lj1g3v2952300, Lj1g3v2953470,
Lj1g3v2953550, Lj1g3v2953670, Lj1g3v2977040, Lj1g3v2977050, Lj1g3v2977060, Lj1g3v2977090, Lj1g3v2977100, Lj1g3v2980330, Lj1g3v2983440, Lj1g3v2983460, Lj1g3v2994510, Lj1g3v2994520, Lj1g3v2994560, Lj1g3v3006700, Lj1g3v3018850, Lj1g3v3022290, Lj1g3v3022330, Lj1g3v3022350, Lj1g3v3023530, Lj1g3v3023560, Lj1g3v3023570, Lj1g3v3023580, Lj1g3v3023790, Lj1g3v3023800, Lj1g3v3023880,
Lj1g3v3024040, Lj1g3v3024050, Lj1g3v3024060, Lj1g3v3053660, Lj1g3v3063940, Lj1g3v3074090, Lj1g3v3077220, Lj1g3v3078350, Lj1g3v3078360, Lj1g3v3089440, Lj1g3v3102650, Lj1g3v3102660, Lj1g3v3103810, Lj1g3v3116340, Lj1g3v3116550, Lj1g3v3116580, Lj1g3v3116590, Lj1g3v3116600, Lj1g3v3126650, Lj1g3v3137680, Lj1g3v3137700, Lj1g3v3171150.2, Lj1g3v3172180, Lj1g3v3172190, Lj1g3v3182270,
Lj1g3v3182350, Lj1g3v3206740, Lj1g3v3217950, Lj1g3v3217960, Lj1g3v3217990, Lj1g3v3231340, Lj1g3v3232380, Lj1g3v3244560, Lj1g3v3254660, Lj1g3v3313170, Lj1g3v3314180, Lj1g3v3316260, Lj1g3v3317330, Lj1g3v3317490, Lj1g3v3318550, Lj1g3v3328830, Lj1g3v3328870, Lj1g3v3328900, Lj1g3v3329130, Lj1g3v3329280, Lj1g3v3329300, Lj1g3v3329340, Lj1g3v3329460, Lj1g3v3329570, Lj1g3v3329580,
Lj1g3v3329630, Lj1g3v3329940, Lj1g3v3330030, Lj1g3v3330310, Lj1g3v3330330, Lj1g3v3330340, Lj1g3v3330480, Lj1g3v3330680, Lj1g3v3331690, Lj1g3v3342750, Lj1g3v3342760, Lj1g3v3343970, Lj1g3v3354320, Lj1g3v3358600, Lj1g3v3358730, Lj1g3v3358840, Lj1g3v3381230, Lj1g3v3381250, Lj1g3v3381310, Lj1g3v3384690, Lj1g3v3384740, Lj1g3v3390060, Lj1g3v3390100, Lj1g3v3390110, Lj1g3v3404410,
Lj1g3v3404420, Lj1g3v3404520, Lj1g3v3405540, Lj1g3v3407660, Lj1g3v3417770, Lj1g3v3418780, Lj1g3v3438820, Lj1g3v3441330, Lj1g3v3441340, Lj1g3v3441420, Lj1g3v3443810, Lj1g3v3443820, Lj1g3v3443830, Lj1g3v3445310, Lj1g3v3445320, Lj1g3v3458540, Lj1g3v3462900, Lj1g3v3462920, Lj1g3v3529530, Lj1g3v3542660, Lj1g3v3542700, Lj1g3v3552710, Lj1g3v3552720, Lj1g3v3556880, Lj1g3v3557120,
Lj1g3v3558150, Lj1g3v3580340, Lj1g3v3580410, Lj1g3v3580420, Lj1g3v3580640, Lj1g3v3580700, Lj1g3v3591750, Lj1g3v3597270, Lj1g3v3608320, Lj1g3v3608360, Lj1g3v3608370, Lj1g3v3608400, Lj1g3v3608420, Lj1g3v3609560, Lj1g3v3631760, Lj1g3v3631770, Lj1g3v3643280, Lj1g3v3646370, Lj1g3v3646400, Lj1g3v3668840, Lj1g3v3668850, Lj1g3v3690010, Lj1g3v3690060, Lj1g3v3690070, Lj1g3v3690190,
Lj1g3v3690330, Lj1g3v3690340, Lj1g3v3690350, Lj1g3v3703660, Lj1g3v3704930, Lj1g3v3704970, Lj1g3v3704980, Lj1g3v3704990, Lj1g3v3705000, Lj1g3v3705020, Lj1g3v3715180, Lj1g3v3719140, Lj1g3v3729210, Lj1g3v3729360, Lj1g3v3740580, Lj1g3v3750620, Lj1g3v3753770, Lj1g3v3754810, Lj1g3v3765000, Lj1g3v3765030, Lj1g3v3767160, Lj1g3v3767240, Lj1g3v3768350, Lj1g3v3832550, Lj1g3v3832560,
Lj1g3v3833770, Lj1g3v3833980, Lj1g3v3834210, Lj1g3v3835410, Lj1g3v3835820, Lj1g3v3835830, Lj1g3v3847170, Lj1g3v3847180, Lj1g3v3847240, Lj1g3v3847280, Lj1g3v3847320, Lj1g3v3847460, Lj1g3v3858550, Lj1g3v3891750, Lj1g3v3891770, Lj1g3v3891790, Lj1g3v3891820, Lj1g3v3892260, Lj1g3v3892280, Lj1g3v3892350, Lj1g3v3902490, Lj1g3v3902530, Lj1g3v3902740, Lj1g3v3902870, Lj1g3v3903040,
Lj1g3v3904230, Lj1g3v3904240, Lj1g3v3904310, Lj1g3v3904360, Lj1g3v3904370, Lj1g3v3904380, Lj1g3v3904390, Lj1g3v3904430, Lj1g3v3907770, Lj1g3v3918010, Lj1g3v3918110.2, Lj1g3v3930430, Lj1g3v3931440, Lj1g3v3943520, Lj1g3v3943550, Lj1g3v3944830, Lj1g3v3944870, Lj1g3v3948100, Lj1g3v3948140, Lj1g3v3964540, Lj1g3v3964600, Lj1g3v3964660, Lj1g3v3975120, Lj1g3v3975190, Lj1g3v3975220,
Lj1g3v3975520, Lj1g3v3975530, Lj1g3v3975640, Lj1g3v3975650, Lj1g3v3975670, Lj1g3v3975920, Lj1g3v3975990, Lj1g3v3978220, Lj1g3v3979280, Lj1g3v3979380, Lj1g3v3979390, Lj1g3v3980440, Lj1g3v3981480, Lj1g3v3992550, Lj1g3v4012610, Lj1g3v4012900, Lj1g3v4014000, Lj1g3v4024040, Lj1g3v4027090, Lj1g3v4047230, Lj1g3v4048430, Lj1g3v4058470, Lj1g3v4058480, Lj1g3v4058650, Lj1g3v4069370,
Lj1g3v4079400, Lj1g3v4079420, Lj1g3v4081830, Lj1g3v4081860, Lj1g3v4093220, Lj1g3v4093230, Lj1g3v4093280, Lj1g3v4093300, Lj1g3v4093310, Lj1g3v4103620, Lj1g3v4103640, Lj1g3v4106900, Lj1g3v4107030, Lj1g3v4139360, Lj1g3v4139420, Lj1g3v4139590, Lj1g3v4140620, Lj1g3v4141680, Lj1g3v4154920, Lj1g3v4156070, Lj1g3v4181230, Lj1g3v4181240, Lj1g3v4192290, Lj1g3v4202400, Lj1g3v4215500,
Lj1g3v4225560, Lj1g3v4226700, Lj1g3v4226840, Lj1g3v4276570, Lj1g3v4287650, Lj1g3v4288730, Lj1g3v4288750, Lj1g3v4288760, Lj1g3v4288870, Lj1g3v4303230, Lj1g3v4317490, Lj1g3v4317500, Lj1g3v4372210, Lj1g3v4382270, Lj1g3v4382280, Lj1g3v4404370, Lj1g3v4419680, Lj1g3v4419690, Lj1g3v4420040, Lj1g3v4433200, Lj1g3v4434220, Lj1g3v4434250, Lj1g3v4434350, Lj1g3v4435370, Lj1g3v4435420,
Lj1g3v4435480, Lj1g3v4435500, Lj1g3v4435510, Lj1g3v4446730, Lj1g3v4446740, Lj1g3v4446820, Lj1g3v4446910, Lj1g3v4447000, Lj1g3v4447090, Lj1g3v4449180, Lj1g3v4450500, Lj1g3v4450510, Lj1g3v4454670, Lj1g3v4483390, Lj1g3v4483760, Lj1g3v4483910, Lj1g3v4484100, Lj1g3v4484110, Lj1g3v4484140, Lj1g3v4485300, Lj1g3v4485310, Lj1g3v4485320, Lj1g3v4515510, Lj1g3v4515560, Lj1g3v4515710,
Lj1g3v4515900, Lj1g3v4515980, Lj1g3v4516030, Lj1g3v4516040, Lj1g3v4528390, Lj1g3v4528400, Lj1g3v4528460, Lj1g3v4528490, Lj1g3v4528540, Lj1g3v4528550, Lj1g3v4528660, Lj1g3v4528730, Lj1g3v4528750, Lj1g3v4538820, Lj1g3v4548970, Lj1g3v4551130, Lj1g3v4565000, Lj1g3v4565030, Lj1g3v4565040, Lj1g3v4565050, Lj1g3v4565060, Lj1g3v4565080, Lj1g3v4578400, Lj1g3v4578440, Lj1g3v4578470,
Lj1g3v4578480, Lj1g3v4578520, Lj1g3v4578530, Lj1g3v4578560, Lj1g3v4578670, Lj1g3v4578830, Lj1g3v4578880, Lj1g3v4578920, Lj1g3v4579460, Lj1g3v4579540, Lj1g3v4590680, Lj1g3v4604370, Lj1g3v4615510, Lj1g3v4626560, Lj1g3v4646610, Lj1g3v4668090, Lj1g3v4668120, Lj1g3v4668140, Lj1g3v4668280, Lj1g3v4690390, Lj1g3v4690410, Lj1g3v4690430, Lj1g3v4691680, Lj1g3v4691720, Lj1g3v4692820,
Lj1g3v4692900, Lj1g3v4692910, Lj1g3v4692920, Lj1g3v4692970, Lj1g3v4694370, Lj1g3v4694390, Lj1g3v4694430, Lj1g3v4695490, Lj1g3v4696560, Lj1g3v4697630, Lj1g3v4714130, Lj1g3v4727870, Lj1g3v4728930, Lj1g3v4730360, Lj1g3v4730390, Lj1g3v4752510, Lj1g3v4752650, Lj1g3v4752660, Lj1g3v4752840, Lj1g3v4752890, Lj1g3v4752910, Lj1g3v4753100, Lj1g3v4753110, Lj1g3v4753130, Lj1g3v4753140,
Lj1g3v4753160, Lj1g3v4753200, Lj1g3v4753230, Lj1g3v4753250, Lj1g3v4753420, Lj1g3v4763500, Lj1g3v4763510, Lj1g3v4763540, Lj1g3v4763550, Lj1g3v4763740, Lj1g3v4763810, Lj1g3v4763820, Lj1g3v4763850, Lj1g3v4763920, Lj1g3v4763990, Lj1g3v4764190, Lj1g3v4764620, Lj1g3v4764680, Lj1g3v4764720, Lj1g3v4765000, Lj1g3v4776320, Lj1g3v4777340, Lj1g3v4779500, Lj1g3v4790650, Lj1g3v4790680,
Lj1g3v4790790, Lj1g3v4790810, Lj1g3v4790850, Lj1g3v4790890, Lj1g3v4790910, Lj1g3v4790920, Lj1g3v4804110, Lj1g3v4804120, Lj1g3v4804130, Lj1g3v4806320, Lj1g3v4806360, Lj1g3v4807600, Lj1g3v4819940, Lj1g3v4830450, Lj1g3v4851610, Lj1g3v4863060, Lj1g3v4863070, Lj1g3v4864270, Lj1g3v4865550, Lj1g3v4885850, Lj1g3v4895930, Lj1g3v4915280, Lj1g3v4916310, Lj1g3v4917490, Lj1g3v4918560,
Lj1g3v4918570, Lj1g3v4919860, Lj1g3v4919970, Lj1g3v4920030, Lj1g3v4921070, Lj1g3v4931110, Lj1g3v4931120, Lj1g3v4931270, Lj1g3v4931400, Lj1g3v4931560, Lj1g3v4931680, Lj1g3v4931690, Lj1g3v4931710, Lj1g3v4931720, Lj1g3v4955040, Lj1g3v4955050, Lj1g3v4955140, Lj1g3v4955170, Lj1g3v4955200, Lj1g3v4956550, Lj1g3v4958860, Lj1g3v4959920, Lj1g3v4998400, Lj1g3v5020690, Lj1g3v5020700,
Lj1g3v5020770, Lj1g3v5033380, Lj1g3v5034870, Lj1g3v5034920, Lj1g3v5034940, Lj1g3v5035030, Lj1g3v5035040, Lj1g3v5060400, Lj1g3v5060440, Lj1g3v5060510, Lj1g3v5060680, Lj1g3v5062370, Lj1g3v5062460, Lj1g3v5062470, Lj1g3v5062480, Lj1g3v5062500, Lj1g3v5062640, Lj1g3v5062660, Lj1g3v5062710, Lj1g3v5062740, Lj2g3v0000040, Lj2g3v0000050, Lj2g3v0025860, Lj2g3v0025870, Lj2g3v0025890,
Lj2g3v0025920, Lj2g3v0025930, Lj2g3v0039080, Lj2g3v0039110, Lj2g3v0044810, Lj2g3v0044950, Lj2g3v0044980, Lj2g3v0076290, Lj2g3v0076520, Lj2g3v0078830, Lj2g3v0091160, Lj2g3v0091170, Lj2g3v0091180, Lj2g3v0091190, Lj2g3v0092570, Lj2g3v0093720, Lj2g3v0104990, Lj2g3v0126310, Lj2g3v0136380, Lj2g3v0136520, Lj2g3v0146550, Lj2g3v0146570, Lj2g3v0179300, Lj2g3v0205560, Lj2g3v0205610,
Lj2g3v0205840, Lj2g3v0205850, Lj2g3v0226990, Lj2g3v0227020, Lj2g3v0265430, Lj2g3v0276460, Lj2g3v0276580, Lj2g3v0276590, Lj2g3v0276660, Lj2g3v0276670, Lj2g3v0276740, Lj2g3v0276750, Lj2g3v0286840, Lj2g3v0286920, Lj2g3v0286960, Lj2g3v0286970, Lj2g3v0287070, Lj2g3v0301190, Lj2g3v0306620, Lj2g3v0308650, Lj2g3v0308660, Lj2g3v0320520, Lj2g3v0321760, Lj2g3v0392960, Lj2g3v0402990,
Lj2g3v0415160, Lj2g3v0435560, Lj2g3v0436630, Lj2g3v0437640, Lj2g3v0438880, Lj2g3v0438990, Lj2g3v0462740, Lj2g3v0462760, Lj2g3v0483880, Lj2g3v0483890, Lj2g3v0483900, Lj2g3v0484920, Lj2g3v0484930, Lj2g3v0485950, Lj2g3v0509090, Lj2g3v0522190, Lj2g3v0523240, Lj2g3v0523390, Lj2g3v0523400, Lj2g3v0533560, Lj2g3v0533640, Lj2g3v0534710, Lj2g3v0549920, Lj2g3v0550020, Lj2g3v0560040,
Lj2g3v0561080, Lj2g3v0561170, Lj2g3v0571350, Lj2g3v0571380, Lj2g3v0571550, Lj2g3v0571560, Lj2g3v0571610, Lj2g3v0592900, Lj2g3v0604130, Lj2g3v0604210, Lj2g3v0604220, Lj2g3v0604270, Lj2g3v0604360, Lj2g3v0609590, Lj2g3v0609600, Lj2g3v0620900, Lj2g3v0621050, Lj2g3v0621130, Lj2g3v0621180, Lj2g3v0621190, Lj2g3v0621260, Lj2g3v0621310, Lj2g3v0621340, Lj2g3v0621650, Lj2g3v0632220,
Lj2g3v0632260, Lj2g3v0632640, Lj2g3v0632680, Lj2g3v0632700, Lj2g3v0633870, Lj2g3v0634980, Lj2g3v0635260, Lj2g3v0635370, Lj2g3v0635460, Lj2g3v0635540, Lj2g3v0635610, Lj2g3v0635750, Lj2g3v0635790, Lj2g3v0635870, Lj2g3v0636000, Lj2g3v0636210, Lj2g3v0636270, Lj2g3v0636290, Lj2g3v0636400, Lj2g3v0636410, Lj2g3v0636500, Lj2g3v0636910, Lj2g3v0637020, Lj2g3v0638030, Lj2g3v0658120,
Lj2g3v0658140, Lj2g3v0658160, Lj2g3v0658220, Lj2g3v0661360, Lj2g3v0661720, Lj2g3v0677970, Lj2g3v0690060, Lj2g3v0690120, Lj2g3v0690140, Lj2g3v0694710, Lj2g3v0704820, Lj2g3v0704960, Lj2g3v0716040, Lj2g3v0723250, Lj2g3v0724280, Lj2g3v0727370, Lj2g3v0727380, Lj2g3v0738540, Lj2g3v0738550, Lj2g3v0740640, Lj2g3v0741760, Lj2g3v0741770, Lj2g3v0742030, Lj2g3v0743150, Lj2g3v0743160,
Lj2g3v0744300, Lj2g3v0766500, Lj2g3v0766510, Lj2g3v0776950, Lj2g3v0777060, Lj2g3v0777390, Lj2g3v0777400, Lj2g3v0777420, Lj2g3v0778470, Lj2g3v0782680, Lj2g3v0783700, Lj2g3v0795770, Lj2g3v0798840, Lj2g3v0802380, Lj2g3v0808880, Lj2g3v0813120, Lj2g3v0813140, Lj2g3v0824630, Lj2g3v0824660, Lj2g3v0836950, Lj2g3v0854160, Lj2g3v0855260, Lj2g3v0855270, Lj2g3v0856490, Lj2g3v0856500,
Lj2g3v0856570, Lj2g3v0856600, Lj2g3v0878960, Lj2g3v0879010, Lj2g3v0911670, Lj2g3v0911790, Lj2g3v0912060, Lj2g3v0914150, Lj2g3v0914370, Lj2g3v0914790, Lj2g3v0914810, Lj2g3v0914820, Lj2g3v0914990, Lj2g3v0915050, Lj2g3v0919470, Lj2g3v0920500, Lj2g3v0921510, Lj2g3v0932790, Lj2g3v0933930, Lj2g3v0933950, Lj2g3v0934080, Lj2g3v0934100, Lj2g3v0960420, Lj2g3v0970440, Lj2g3v0981460,
Lj2g3v0981470, Lj2g3v1002710, Lj2g3v1012900, Lj2g3v1013060, Lj2g3v1013070, Lj2g3v1014130, Lj2g3v1014160, Lj2g3v1014220, Lj2g3v1014250, Lj2g3v1014480, Lj2g3v1014530, Lj2g3v1019710, Lj2g3v1019920, Lj2g3v1019940, Lj2g3v1020040, Lj2g3v1022290, Lj2g3v1022340, Lj2g3v1022450, Lj2g3v1022490, Lj2g3v1022530, Lj2g3v1022630, Lj2g3v1022670, Lj2g3v1022700, Lj2g3v1022760, Lj2g3v1024220,
Lj2g3v1024240, Lj2g3v1024280, Lj2g3v1034370, Lj2g3v1034420, Lj2g3v1034450, Lj2g3v1034460, Lj2g3v1034470, Lj2g3v1034670, Lj2g3v1034670.2, Lj2g3v1034750, Lj2g3v1068460, Lj2g3v1068480, Lj2g3v1068490, Lj2g3v1068740, Lj2g3v1068830, Lj2g3v1068910, Lj2g3v1069090, Lj2g3v1069200, Lj2g3v1069210, Lj2g3v1069250, Lj2g3v1069420, Lj2g3v1079590, Lj2g3v1080710, Lj2g3v1090800, Lj2g3v1090810,
Lj2g3v1090830, Lj2g3v1106410, Lj2g3v1119560, Lj2g3v1141820, Lj2g3v1141890, Lj2g3v1141900, Lj2g3v1155250, Lj2g3v1155570, Lj2g3v1155580, Lj2g3v1168880, Lj2g3v1182680, Lj2g3v1192900, Lj2g3v1194210, Lj2g3v1196510, Lj2g3v1196520, Lj2g3v1196760, Lj2g3v1200020, Lj2g3v1203520, Lj2g3v1242300, Lj2g3v1252720, Lj2g3v1253880, Lj2g3v1255060, Lj2g3v1266120, Lj2g3v1267160, Lj2g3v1277360,
Lj2g3v1277370, Lj2g3v1277420, Lj2g3v1277480, Lj2g3v1277560, Lj2g3v1277580, Lj2g3v1277590, Lj2g3v1277820, Lj2g3v1280030, Lj2g3v1290080, Lj2g3v1292130, Lj2g3v1292150, Lj2g3v1292160, Lj2g3v1338860, Lj2g3v1349150, Lj2g3v1349160, Lj2g3v1366010, Lj2g3v1366020, Lj2g3v1368180, Lj2g3v1368190, Lj2g3v1370300, Lj2g3v1370310, Lj2g3v1378780, Lj2g3v1378970, Lj2g3v1389040, Lj2g3v1389300,
Lj2g3v1389400, Lj2g3v1389430, Lj2g3v1392640, Lj2g3v1402730, Lj2g3v1403740, Lj2g3v1403800, Lj2g3v1404810, Lj2g3v1415060, Lj2g3v1436860, Lj2g3v1436870, Lj2g3v1437130, Lj2g3v1437330, Lj2g3v1438460, Lj2g3v1454990, Lj2g3v1455070, Lj2g3v1455080, Lj2g3v1455190, Lj2g3v1457520, Lj2g3v1468000, Lj2g3v1468010, Lj2g3v1468070, Lj2g3v1468520, Lj2g3v1469640, Lj2g3v1483010, Lj2g3v1499250,
Lj2g3v1499300, Lj2g3v1509430, Lj2g3v1510590, Lj2g3v1521940, Lj2g3v1521950, Lj2g3v1533010, Lj2g3v1533040, Lj2g3v1536190, Lj2g3v1549530, Lj2g3v1549540, Lj2g3v1549630, Lj2g3v1549970, Lj2g3v1549990, Lj2g3v1550250, Lj2g3v1550300, Lj2g3v1550610, Lj2g3v1550660, Lj2g3v1560850, Lj2g3v1561940, Lj2g3v1561950, Lj2g3v1573020, Lj2g3v1574160, Lj2g3v1576460, Lj2g3v1587490, Lj2g3v1588500,
Lj2g3v1588520, Lj2g3v1599840, Lj2g3v1612050, Lj2g3v1612070, Lj2g3v1613160, Lj2g3v1623170, Lj2g3v1633190, Lj2g3v1643290, Lj2g3v1644350, Lj2g3v1645520, Lj2g3v1647670, Lj2g3v1647930, Lj2g3v1647940, Lj2g3v1649210, Lj2g3v1659330, Lj2g3v1659620, Lj2g3v1670860, Lj2g3v1693150, Lj2g3v1705420, Lj2g3v1705450, Lj2g3v1705460, Lj2g3v1705480, Lj2g3v1728760, Lj2g3v1728790, Lj2g3v1729010,
Lj2g3v1729110, Lj2g3v1731290, Lj2g3v1731300, Lj2g3v1757180, Lj2g3v1757220, Lj2g3v1757230, Lj2g3v1757240, Lj2g3v1757250, Lj2g3v1768560, Lj2g3v1801900, Lj2g3v1802020, Lj2g3v1802030, Lj2g3v1816230, Lj2g3v1828590, Lj2g3v1828700, Lj2g3v1828810, Lj2g3v1834010, Lj2g3v1837150, Lj2g3v1849260, Lj2g3v1863510, Lj2g3v1863520, Lj2g3v1880820, Lj2g3v1890890, Lj2g3v1891010, Lj2g3v1902100,
Lj2g3v1903300, Lj2g3v1903410, Lj2g3v1925710, Lj2g3v1925720, Lj2g3v1925750, Lj2g3v1966730, Lj2g3v1968200, Lj2g3v1968210, Lj2g3v1968240, Lj2g3v1968450, Lj2g3v1979710, Lj2g3v1980720, Lj2g3v1980790, Lj2g3v1984460, Lj2g3v1984520, Lj2g3v1984530, Lj2g3v1984560, Lj2g3v1984690, Lj2g3v1984800, Lj2g3v1985240, Lj2g3v1985260, Lj2g3v1985350, Lj2g3v1985360, Lj2g3v1986460, Lj2g3v1988870,
Lj2g3v2001410, Lj2g3v2001420, Lj2g3v2001430, Lj2g3v2001460, Lj2g3v2001540, Lj2g3v2001570, Lj2g3v2001670, Lj2g3v2001770, Lj2g3v2001820, Lj2g3v2002100, Lj2g3v2002110, Lj2g3v2002180, Lj2g3v2002240, Lj2g3v2002250, Lj2g3v2002430, Lj2g3v2002500, Lj2g3v2002510, Lj2g3v2002520, Lj2g3v2002770, Lj2g3v2003020, Lj2g3v2003050, Lj2g3v2013130, Lj2g3v2013140, Lj2g3v2014150, Lj2g3v2017280,
Lj2g3v2017480, Lj2g3v2083370, Lj2g3v2084400, Lj2g3v2085470, Lj2g3v2087990, Lj2g3v2088080, Lj2g3v2088150, Lj2g3v2088290, Lj2g3v2088400, Lj2g3v2088410, Lj2g3v2089590, Lj2g3v2089640, Lj2g3v2089650, Lj2g3v2089690, Lj2g3v2100890, Lj2g3v2101940, Lj2g3v2103070, Lj2g3v2124600, Lj2g3v2124920, Lj2g3v2135930, Lj2g3v2135960, Lj2g3v2135990, Lj2g3v2171720, Lj2g3v2173000, Lj2g3v2173050,
Lj2g3v2183270, Lj2g3v2183280, Lj2g3v2246180, Lj2g3v2256380, Lj2g3v2256410, Lj2g3v2279580, Lj2g3v2303770, Lj2g3v2304810, Lj2g3v2314950, Lj2g3v2314980, Lj2g3v2326310, Lj2g3v2338450, Lj2g3v2351570, Lj2g3v2352610, Lj2g3v2365850, Lj2g3v2377010, Lj2g3v2377020, Lj2g3v2378040, Lj2g3v2378050, Lj2g3v2380090, Lj2g3v2380100, Lj2g3v2411420, Lj2g3v2412430, Lj2g3v2413480, Lj2g3v2414960,
Lj2g3v2416030, Lj2g3v2507820, Lj2g3v2507910, Lj2g3v2509020, Lj2g3v2510030, Lj2g3v2511060, Lj2g3v2537500, Lj2g3v2540760, Lj2g3v2557950, Lj2g3v2560010, Lj2g3v2572330, Lj2g3v2573370, Lj2g3v2573380, Lj2g3v2586670, Lj2g3v2612000, Lj2g3v2659350, Lj2g3v2661510, Lj2g3v2675950, Lj2g3v2691260, Lj2g3v2726500, Lj2g3v2759020, Lj2g3v2795600, Lj2g3v2807710, Lj2g3v2843450, Lj2g3v2843560,
Lj2g3v2843570, Lj2g3v2843580, Lj2g3v2844820, Lj2g3v2855880, Lj2g3v2855930, Lj2g3v2855950, Lj2g3v2855990, Lj2g3v2856030, Lj2g3v2856040, Lj2g3v2876150, Lj2g3v2877190, Lj2g3v2878280, Lj2g3v2878320, Lj2g3v2878330, Lj2g3v2879480, Lj2g3v2879490, Lj2g3v2902410, Lj2g3v2902420, Lj2g3v2902520, Lj2g3v2904680, Lj2g3v2904900, Lj2g3v2915100, Lj2g3v2915110, Lj2g3v2925150, Lj2g3v2974850,
Lj2g3v2974860, Lj2g3v2974870, Lj2g3v2984880, Lj2g3v2984890, Lj2g3v2985980, Lj2g3v3019680, Lj2g3v3022880, Lj2g3v3057470, Lj2g3v3058490, Lj2g3v3058570, Lj2g3v3071920, Lj2g3v3072930, Lj2g3v3072940, Lj2g3v3088350, Lj2g3v3090620, Lj2g3v3105990, Lj2g3v3106030, Lj2g3v3106130, Lj2g3v3106150, Lj2g3v3106160, Lj2g3v3106180, Lj2g3v3106220, Lj2g3v3108450, Lj2g3v3108460, Lj2g3v3109550,
Lj2g3v3109770, Lj2g3v3125240, Lj2g3v3132230, Lj2g3v3163980, Lj2g3v3184270, Lj2g3v3188400, Lj2g3v3188500, Lj2g3v3222860, Lj2g3v3224230, Lj2g3v3224250, Lj2g3v3224520, Lj2g3v3224560, Lj2g3v3245760, Lj2g3v3246840, Lj2g3v3281270, Lj2g3v3302430, Lj2g3v3302440, Lj2g3v3303490, Lj2g3v3314540, Lj2g3v3314550, Lj2g3v3314560, Lj2g3v3315620, Lj2g3v3315630, Lj2g3v3315660, Lj2g3v3316680,
Lj2g3v3317710, Lj2g3v3318870, Lj2g3v3318910, Lj2g3v3319020, Lj2g3v3319030, Lj2g3v3320680, Lj2g3v3320840, Lj2g3v3335050, Lj2g3v3335060, Lj2g3v3336070, Lj2g3v3337180, Lj2g3v3337190, Lj2g3v3337340, Lj2g3v3337440, Lj2g3v3337450, Lj2g3v3337810, Lj2g3v3338950, Lj2g3v3338960, Lj2g3v3339020, Lj2g3v3339310, Lj2g3v3339320, Lj2g3v3339330, Lj2g3v3339350, Lj2g3v3339360, Lj2g3v3339560,
Lj2g3v3339570, Lj2g3v3339690, Lj2g3v3373150, Lj2g3v3393200, Lj2g3v3393220, Lj2g3v3413300, Lj3g3v0000030, Lj3g3v0012370, Lj3g3v0014450, Lj3g3v0028560, Lj3g3v0028570, Lj3g3v0030630, Lj3g3v0030690, Lj3g3v0044250, Lj3g3v0044260, Lj3g3v0064480, Lj3g3v0065510, Lj3g3v0075590, Lj3g3v0129350, Lj3g3v0139540, Lj3g3v0139550, Lj3g3v0139610, Lj3g3v0139620, Lj3g3v0200830, Lj3g3v0200880,
Lj3g3v0247260, Lj3g3v0257340, Lj3g3v0275690, Lj3g3v0275710, Lj3g3v0290110, Lj3g3v0290230, Lj3g3v0290250, Lj3g3v0290260, Lj3g3v0300690, Lj3g3v0301730, Lj3g3v0305850, Lj3g3v0306870, Lj3g3v0306880, Lj3g3v0323200, Lj3g3v0324650, Lj3g3v0339240, Lj3g3v0349300, Lj3g3v0369360, Lj3g3v0370380, Lj3g3v0370400, Lj3g3v0370430, Lj3g3v0370480, Lj3g3v0381700, Lj3g3v0392830, Lj3g3v0394870,
Lj3g3v0397070, Lj3g3v0397280, Lj3g3v0397290, Lj3g3v0421650, Lj3g3v0424020, Lj3g3v0424120, Lj3g3v0424150, Lj3g3v0424170, Lj3g3v0427310, Lj3g3v0428410, Lj3g3v0428500, Lj3g3v0428600, Lj3g3v0428620, Lj3g3v0428690, Lj3g3v0428720, Lj3g3v0428750, Lj3g3v0428770, Lj3g3v0428790, Lj3g3v0429100, Lj3g3v0429400, Lj3g3v0429500, Lj3g3v0460930, Lj3g3v0460950, Lj3g3v0460970, Lj3g3v0460980,
Lj3g3v0461070, Lj3g3v0461080, Lj3g3v0462010, Lj3g3v0462080, Lj3g3v0462090, Lj3g3v0462110, Lj3g3v0462280, Lj3g3v0462350, Lj3g3v0462370, Lj3g3v0463500, Lj3g3v0463510, Lj3g3v0477990, Lj3g3v0478110, Lj3g3v0478150, Lj3g3v0478160, Lj3g3v0478180, Lj3g3v0478220, Lj3g3v0488260, Lj3g3v0488320, Lj3g3v0489470, Lj3g3v0527350, Lj3g3v0548520, Lj3g3v0551850, Lj3g3v0565020, Lj3g3v0566060,
Lj3g3v0579150, Lj3g3v0599560, Lj3g3v0600590, Lj3g3v0612690, Lj3g3v0614840, Lj3g3v0618220, Lj3g3v0619310, Lj3g3v0630330, Lj3g3v0630340, Lj3g3v0642720, Lj3g3v0666880, Lj3g3v0668940, Lj3g3v0668960, Lj3g3v0669030, Lj3g3v0669040, Lj3g3v0669070, Lj3g3v0669140, Lj3g3v0669160, Lj3g3v0680280, Lj3g3v0681690, Lj3g3v0681760, Lj3g3v0681780, Lj3g3v0681810, Lj3g3v0684930, Lj3g3v0718220,
Lj3g3v0718580, Lj3g3v0719880, Lj3g3v0719930, Lj3g3v0741510, Lj3g3v0742540, Lj3g3v0742550, Lj3g3v0754830, Lj3g3v0754940, Lj3g3v0755050, Lj3g3v0755060, Lj3g3v0755090, Lj3g3v0755130, Lj3g3v0755150, Lj3g3v0755190, Lj3g3v0755210, Lj3g3v0755670, Lj3g3v0766000, Lj3g3v0766050, Lj3g3v0766100, Lj3g3v0766110, Lj3g3v0787270, Lj3g3v0797320, Lj3g3v0797410, Lj3g3v0797510, Lj3g3v0807690,
Lj3g3v0821110, Lj3g3v0821340, Lj3g3v0821470, Lj3g3v0821490, Lj3g3v0821520, Lj3g3v0824650, Lj3g3v0880620, Lj3g3v0893880, Lj3g3v0917040, Lj3g3v0931370, Lj3g3v0932390, Lj3g3v0937670, Lj3g3v0937770, Lj3g3v0937790, Lj3g3v0937890, Lj3g3v0937900, Lj3g3v0937980, Lj3g3v0938000, Lj3g3v0938020, Lj3g3v0938080, Lj3g3v0938190, Lj3g3v0948260, Lj3g3v0948290, Lj3g3v0948300, Lj3g3v0948650,
Lj3g3v0948950, Lj3g3v0950420, Lj3g3v0950430, Lj3g3v0950450, Lj3g3v0950670, Lj3g3v0950740, Lj3g3v0950750, Lj3g3v0950770, Lj3g3v0964190, Lj3g3v0964330, Lj3g3v0965430, Lj3g3v0965490, Lj3g3v0965630, Lj3g3v0965760, Lj3g3v0965770, Lj3g3v0965780, Lj3g3v0965870, Lj3g3v0965900, Lj3g3v0966060, Lj3g3v0966100, Lj3g3v0966260, Lj3g3v0966280, Lj3g3v0966320, Lj3g3v0966430, Lj3g3v0966720,
Lj3g3v0977770, Lj3g3v1011070, Lj3g3v1011080, Lj3g3v1011120, Lj3g3v1015470, Lj3g3v1015560, Lj3g3v1038680, Lj3g3v1048920, Lj3g3v1049010, Lj3g3v1059060, Lj3g3v1060150, Lj3g3v1061490, Lj3g3v1062510, Lj3g3v1063680, Lj3g3v1075090, Lj3g3v1089450, Lj3g3v1101640, Lj3g3v1101660, Lj3g3v1101670, Lj3g3v1101700, Lj3g3v1112950, Lj3g3v1113090, Lj3g3v1113590, Lj3g3v1113610, Lj3g3v1113630,
Lj3g3v1114700, Lj3g3v1114720, Lj3g3v1128880, Lj3g3v1128970, Lj3g3v1128980, Lj3g3v1129030, Lj3g3v1131090, Lj3g3v1131100, Lj3g3v1131210, Lj3g3v1131280, Lj3g3v1132680, Lj3g3v1132690, Lj3g3v1182280, Lj3g3v1182340, Lj3g3v1204580, Lj3g3v1225610, Lj3g3v1238840, Lj3g3v1238860, Lj3g3v1239920, Lj3g3v1293360, Lj3g3v1293370, Lj3g3v1294380, Lj3g3v1294570, Lj3g3v1294660, Lj3g3v1295950,
Lj3g3v1297180, Lj3g3v1297290, Lj3g3v1297300, Lj3g3v1313790, Lj3g3v1314800, Lj3g3v1314890, Lj3g3v1339060, Lj3g3v1339080, Lj3g3v1340380, Lj3g3v1340410, Lj3g3v1340580, Lj3g3v1378130, Lj3g3v1378150, Lj3g3v1378310, Lj3g3v1378320, Lj3g3v1393750, Lj3g3v1393760, Lj3g3v1393800, Lj3g3v1393810, Lj3g3v1403860, Lj3g3v1403880, Lj3g3v1403950, Lj3g3v1404100, Lj3g3v1407340, Lj3g3v1407370

Regulon: Lj0g3v0157669 targets
